Protein modification > phosphorylation > TKL protein kinase superfamily > G-Lectin protein kinase families > protein kinase (SD-1)
Glycine max, MapMan bin assignment (MapMan store resource 533)

Identifier: 18.4.1.24.1
Parent bin: Protein modification > phosphorylation > TKL protein kinase superfamily > G-Lectin protein kinase families

Genes assigned to this bin (76):
glyma.06g262400 glyma.12g140400 glyma.12g140800 glyma.13g248700 glyma.13g249000 glyma.13g283100 LOC100305396 LOC100775297 LOC100775648 LOC100776310 LOC100776389 LOC100776576 LOC100777856 LOC100778155 LOC100779455 LOC100782811 LOC100784066 LOC100786000 LOC100786180 LOC100786515 LOC100786696 LOC100786721 LOC100786846 LOC100787059 LOC100790436
LOC100792011 LOC100792537 LOC100794112 LOC100795006 LOC100796821 LOC100797331 LOC100800296 LOC100801916 LOC100802416 LOC100802437 LOC100802443 LOC100802962 LOC100803275 LOC100803488 LOC100804557 LOC100807167 LOC100807185 LOC100807714 LOC100807748 LOC100808807 LOC100809353 LOC100810407 LOC100810955 LOC100811148 LOC100811896
LOC100812007 LOC100812022 LOC100812200 LOC100812814 LOC100814745 LOC100815430 LOC100817026 LOC100817558 LOC100817898 LOC100819141 LOC100819157 LOC100819820 LOC102660295 LOC102667134 LOC102668647 LOC102669607 LOC106794168 LOC106794169 LOC106794307 LOC106798964 LOC106799702 LOC112997759 LOC112998545 LOC112998744 LOC112998788
LOC113002415
